Organism: Hyphococcus flavus MCCC 1K03223, genome GCF_028748065.1 (Alphaproteobacteria); 15 of 15 orthologous groups of one pathway present.

- NuoB, NADH:ubiquinone oxidoreductase 20 kD subunit (chain B) or related Fe-S oxidoreductase (COG0377; EC 7.1.1.2): PUV54_RS01335 (WP_274493716.1, 189 aa)
  a ubiquinone + NADH + 5 H(+)(in) = a ubiquinol + NAD(+) + 4 H(+)(out)
- NuoD, NADH:ubiquinone oxidoreductase 49 kD subunit (chain D) (COG0649; EC 7.1.1.2): PUV54_RS01320 (WP_274493713.1, 406 aa)
  a ubiquinone + NADH + 5 H(+)(in) = a ubiquinol + NAD(+) + 4 H(+)(out)
- NuoK, NADH:ubiquinone oxidoreductase subunit 11 or 4L (chain K) (COG0713; EC 7.1.1.2): PUV54_RS01180 (WP_274493685.1, 103 aa)
  a ubiquinone + NADH + 5 H(+)(in) = a ubiquinol + NAD(+) + 4 H(+)(out)
- NuoA, NADH:ubiquinone oxidoreductase subunit 3 (chain A) (COG0838; EC 7.1.1.2): PUV54_RS01340 (WP_274493717.1, 131 aa)
  a ubiquinone + NADH + 5 H(+)(in) = a ubiquinol + NAD(+) + 4 H(+)(out)
- NuoJ, NADH:ubiquinone oxidoreductase subunit 6 (chain J) (COG0839; EC 7.1.1.2): PUV54_RS01185 (WP_274493686.1, 212 aa)
  a ubiquinone + NADH + 5 H(+)(in) = a ubiquinol + NAD(+) + 4 H(+)(out)
- NuoC, NADH:ubiquinone oxidoreductase 27 kD subunit (chain C) (COG0852; EC 7.1.1.2): PUV54_RS01330 (WP_274493715.1, 199 aa)
  a ubiquinone + NADH + 5 H(+)(in) = a ubiquinol + NAD(+) + 4 H(+)(out)
- NuoH, NADH:ubiquinone oxidoreductase subunit 1 (chain H) (COG1005; EC 7.1.1.2): PUV54_RS01205 (WP_274493690.1, 362 aa)
  a ubiquinone + NADH + 5 H(+)(in) = a ubiquinol + NAD(+) + 4 H(+)(out)
- NuoN, NADH:ubiquinone oxidoreductase subunit 2 (chain N) (COG1007; EC 7.1.1.2): PUV54_RS01165 (WP_274493682.1, 483 aa)
  a ubiquinone + NADH + 5 H(+)(in) = a ubiquinol + NAD(+) + 4 H(+)(out)
- NuoM, NADH:ubiquinone oxidoreductase subunit 4 (chain M) (COG1008; EC 7.1.1.2): PUV54_RS01170 (WP_274493683.1, 526 aa)
  a ubiquinone + NADH + 5 H(+)(in) = a ubiquinol + NAD(+) + 4 H(+)(out)
- NuoL, Membrane H+-translocase/NADH:ubiquinone oxidoreductase subunit 5 (chain L)/Multisubunit Na+/H+ antiporter, MnhA subunit (COG1009; EC 7.1.1.2): PUV54_RS01175 (WP_274493684.1, 721 aa)
  a ubiquinone + NADH + 5 H(+)(in) = a ubiquinol + NAD(+) + 4 H(+)(out)
- NuoG, NADH dehydrogenase/NADH:ubiquinone oxidoreductase 75 kD subunit (chain G) (COG1034; EC 7.1.1.2): PUV54_RS01230 (WP_274493695.1, 701 aa)
  a ubiquinone + NADH + 5 H(+)(in) = a ubiquinol + NAD(+) + 4 H(+)(out)
- NuoI, Formate hydrogenlyase subunit 6/NADH:ubiquinone oxidoreductase 23 kD subunit (chain I) (COG1143; EC 7.1.1.2): PUV54_RS01200 (WP_274493689.1, 162 aa)
  a ubiquinone + NADH + 5 H(+)(in) = a ubiquinol + NAD(+) + 4 H(+)(out)
- NuoF, NADH:ubiquinone oxidoreductase, NADH-binding 51 kD subunit (chain F) (COG1894; EC 7.1.1.2): PUV54_RS01250 (WP_274493699.1, 435 aa), PUV54_RS15470 (WP_274493236.1, 518 aa)
  a ubiquinone + NADH + 5 H(+)(in) = a ubiquinol + NAD(+) + 4 H(+)(out)
- NuoE, NADH:ubiquinone oxidoreductase 24 kD subunit (chain E) (COG1905; EC 7.1.1.2): PUV54_RS01280 (WP_274493705.1, 225 aa), PUV54_RS15475 (WP_274493237.1, 151 aa)
  a ubiquinone + NADH + 5 H(+)(in) = a ubiquinol + NAD(+) + 4 H(+)(out)
- NDUFA12, NADH:ubiquinone oxidoreductase NDUFA12 subunit (Leigh syndrome) (COG3761): PUV54_RS02330 (WP_274493910.1, 135 aa)

Pathway or system: NADH dehydrogenase.
